Organism: Cucumis sativus
Source: MapMan bin assignment (MapMan store resource 536)

Genes assigned to this bin (1):
- csav3_2g012490

MapMan bin: Protein biosynthesis > translation initiation > mRNA loading > eIF-iso4F unwinding complex > component eIF-iso4E
Identifier: 17.3.2.4.1
Parent bin: Protein biosynthesis > translation initiation > mRNA loading > eIF-iso4F unwinding complex
